EMBL GEMs Lactobacillus aviarius subsp aviarius DSM 20655, a genome-scale metabolic model of Lactobacillus aviarius subsp aviarius DSM 20655: subsystems with one or two reactions
The model file names no subsystems; reactions are grouped by the subsystem or pathway that their identifiers have in BiGG, VMH, KEGG or MetaCyc, so a group may be only a fragment of its pathway.

Vitamins & Cofactor Biosynthesis
- Acyl carrier protein + H2O -> Apoprotein + H+ + Pantetheine 4'-phosphate in the cytosol. [acyl-carrier-protein] phosphodiesterase (EC 3.1.4.14), encoded by WP_057827269.1.

Pyruvate Met
- Acetyl phosphate + H2O -> Acetate + H+ + Phosphate in the cytosol. Acylphosphatase (2) (EC 3.6.1.7), encoded by WP_057827769.1.

Nucleotides
- DAMP + DATP <-> 2 DADP in the cytosol. Adenylate kinase (d form), encoded by WP_057826648.1.

Purine metabolism (De novo)
- 5-amino-1-(5-phospho-D-ribosyl)imidazole + ATP + CO2 + H2O -> 5-amino-1-(5-phospho-D-ribosyl)imidazole-4-carboxylate + ADP + 2 H+ + Phosphate in the cytosol. Phosphoribosylaminoimidazole carboxylase  ATP dependent, encoded by WP_057827323.1 and WP_057827324.1.

IMP Biosynthesis
- 5-amino-1-(5-phospho-D-ribosyl)imidazole + CO2 <-> 5-amino-1-(5-phospho-D-ribosyl)imidazole-4-carboxylate + H+ in the cytosol. Phosphoribosylaminoimidazole carboxylase (EC 4.1.1.21), no gene assigned.

Alanine and Aspartate Metabolism
- L-Alanine <-> D-Alanine in the cytosol. Alanine racemase (EC 5.1.1.1), encoded by WP_057826932.1.
- L-Aspartate + ATP + L-Glutamine + H2O -> AMP + L-Asparagine + L-Glutamate + H+ + Diphosphate in the cytosol. Asparagine synthase (glutamine-hydrolysing) (EC 6.3.5.4), encoded by WP_057827328.1 or WP_057827679.1.

ARG transport
- Ornithine [cytosol] + L-Arginine [extracellular space] <-> L-Arginine [cytosol] + Ornithine [extracellular space]. Arginine/ornithine antiporter, encoded by WP_057827429.1 or WP_057828020.1.

Alanine, aspartate and glutamate metabolism
- L-Aspartate + H+ -> L-Alanine + CO2 in the cytosol. Aspartate 4-decarboxylase (EC 4.1.1.12), encoded by WP_057827431.1.

Aromatic Compound degradation
- ATP + Coenzyme A + 4 H+ + Benzoate -> AMP + Diphosphate + Benzoyl-CoA in the cytosol. Benzoate CoA ligase (EC 6.2.1.25), no gene assigned.
- Coenzyme A + 4 H+ + O-Succinylbenzoyl-CoA <-> Succinyl-CoA + Benzoyl-CoA in the cytosol. Benzoylsuccinyl-CoA thiolase, no gene assigned.

Purine metabolism
- ATP + Deoxyadenosine -> ADP + DAMP + H+ in the cytosol. Deoxyadenosine kinase (EC 2.7.1.76), encoded by WP_057827861.1.
- ATP + IDP -> ADP + ITP in the cytosol. Nucleoside diphosphate kinase  ATPIDP (EC 2.7.4.6), no gene assigned.

Folate biosynthesis
- Dihydroneopterin -> Glycolaldehyde + 2 Amino 4 hydroxy 6 hydroxymethyl 7 8 dihydropteridine in the cytosol. Dihydroneopterin aldolase, no gene assigned.
- 4-Aminobenzoate + 2 Amino 4 hydroxy 6 hydroxymethyl 7 8 dihydropteridine -> Dihydropteroate + H2O in the cytosol. Dihydropteroate synthase, no gene assigned.

Polyprenyl Metabolism
- Farnesyl diphosphate + 7 Isopentenyl diphosphate -> 7 Diphosphate + All trans Decaprenyl diphosphate in the cytosol. Decaprenyl synthase (EC 2.5.1.91), no gene assigned.
- Isopentenyl diphosphate + All trans Decaprenyl diphosphate -> Diphosphate + Undecaprenyl diphosphate in the cytosol. Undecaprenyl-diphosphate synthase, encoded by WP_057827946.1.

Energy Metabolism
- Flavin adenine dinucleotide reduced + Menaquinone 8 -> Flavin adenine dinucleotide oxidized + Menaquinol 8 in the cytosol. Menaquinone:FAD oxidoreductase, no gene assigned.

Fatty Acid Metabolism
- ATP + 9 Coenzyme A + 7 Flavin adenine dinucleotide oxidized + 8 H2O + 8 Nicotinamide adenine dinucleotide + Octadecenoate (n-C18:1) -> 9 Acetyl-CoA + AMP + 7 Flavin adenine dinucleotide reduced + 8 H+ + 8 Nicotinamide adenine dinucleotide - reduced + Diphosphate in the cytosol. FAO10, no gene assigned.
- 3 H+ + Malonyl-CoA + 2 Nicotinamide adenine dinucleotide phosphate - reduced + Octadecanoate (n-C18:0) -> CO2 + Coenzyme A + H2O + 2 Nicotinamide adenine dinucleotide phosphate + Arachidic acid in the cytosol. FAS200, no gene assigned.

Fatty acid synthesis
- 3 H+ + Malonyl-[acyl-carrier protein] + 2 Nicotinamide adenine dinucleotide phosphate - reduced + Octadecanoyl-ACP (n-C18:0ACP) -> Acyl carrier protein + CO2 + H2O + 2 Nicotinamide adenine dinucleotide phosphate + Eicosanoyl-ACP (n-C20:0) in the cytosol. Fatty acid biosynthesis (n-C20:0), no gene assigned.

Fructose and mannose metabolism
- D-Fructose 1-phosphate <-> Dihydroxyacetone phosphate + D-Glyceraldehyde in the cytosol. D Fructose 1 phosphate D glyceraldehyde 3 phosphate lyase (EC 4.1.2.13), encoded by WP_057827678.1.

Glycine, serine and threonine metabolism
- Glycine + H+ + Lipoylprotein -> CO2 + S Aminomethyldihydrolipoylprotein in the cytosol. Glycine-cleavage complex (EC 1.4.4.2), no gene assigned.

One carbon pool by folate
- 5,6,7,8-Tetrahydrofolate + S Aminomethyldihydrolipoylprotein -> 5,10-Methylenetetrahydrofolate + Ammonium + Dihydrolipolprotein in the cytosol. Glycine cleavage complex (EC 2.1.2.10), no gene assigned.

Glutamate metabolism
- ATP + L-Glutamate + Ammonium -> ADP + L-Glutamine + H+ + Phosphate in the cytosol. Glutamine synthetase (EC 6.3.1.2), encoded by WP_057827917.1.
- L-Glutamate + H+ -> 4-Aminobutanoate + CO2 in the cytosol. Glutamate Decarboxylase (EC 4.1.1.15), encoded by WP_057827433.1.

Putative Transporters
- 4-Aminobutanoate [cytosol] + L-Glutamate [extracellular space] <-> L-Glutamate [cytosol] + 4-Aminobutanoate [extracellular space]. 4-aminobutyrate/glutamate antiport, encoded by WP_057827432.1.

Glyoxylate and dicarboxylate metabolism
- Glycolate + O2 -> Glyoxylate + Hydrogen peroxide in the cytosol. Glycolate oxidase (EC 1.1.3.15), no gene assigned.
- Glyoxylate + H2O + O2 -> H+ + Hydrogen peroxide + Oxalate in the cytosol. Glyoxylate dehydrogenase (EC 1.2.3.5), no gene assigned.

Methylglyoxal Metabolism
- Dihydroxyacetone phosphate -> Methylglyoxal + Phosphate in the cytosol. Methylglyoxal synthase (EC 4.2.3.3), encoded by WP_057826692.1 (can also be spontaneous).
- H2O + Methylglyoxal -> H+ + D-Lactate in the cytosol. Glyoxalase III (EC 4.2.1.130), no gene assigned.

Butanoate metabolism
- CO2 + H2O <-> H+ + Bicarbonate in the cytosol. HCO3 equilibration reaction (EC 4.2.1.1), spontaneous (no gene).

Tyrosine, Tryptophan, and Phenylalanine Metabolism
- H+ + Indolepyruvate <-> CO2 + Indole 3 acetaldehyde in the cytosol. Indole 3 pyruvate decarboxylase (EC 4.1.1.74), encoded by WP_057827186.1.

Central Metabolism
- Myo-Inositol + Nicotinamide adenine dinucleotide -> H+ + Nicotinamide adenine dinucleotide - reduced + 2-Inosose in the cytosol. Inositol 2-dehydrogenase (EC 1.1.1.18), encoded by WP_057827248.1.

Amino Acid Metabolism
- LL-2,6-Diaminoheptanedioate + 2-Oxoglutarate -> L-Glutamate + H+ + H2O + 2,3,4,5-Tetrahydrodipicolinate in the cytosol. LL-diaminopimelate aminotransferase (EC 2.6.1.83), no gene assigned.
- Glyceraldehyde 3-phosphate + L-Glutamine + Alpha-D-Ribose 5-phosphate -> L-Glutamate + H+ + 3 H2O + Phosphate + Pyridoxal 5'-phosphate in the cytosol. Pyridoxal-5-phosphate synthase, no gene assigned.

ATP-driven transport
- ATP [cytosol] + H2O [cytosol] + L-Lysine [extracellular space] -> ADP [cytosol] + H+ [cytosol] + L-Lysine [cytosol] + Phosphate [cytosol]. L-lysine transport via ABC system (EC 3.6.3.21), encoded by WP_057827292.1.

Starch and sucrose metabolism
- H2O + Maltose -> 2 D-Glucose in the cytosol. Alpha glucosidase (EC 3.2.1.20), encoded by WP_057827263.1.
- Maltose + Phosphate -> D-Glucose + Beta D Glucose 1 phosphate in the cytosol. Maltose phosphorylase (EC 2.4.1.8), encoded by WP_057827266.1.

Anaplerotic Reactions
- L-Malate + Nicotinamide adenine dinucleotide -> CO2 + Nicotinamide adenine dinucleotide - reduced + Pyruvate in the cytosol. Malic enzyme (NAD) (EC 1.1.1.39), encoded by WP_057826682.1.
- H2O + Diphosphate -> H+ + 2 Phosphate in the cytosol. Inorganic diphosphatase (EC 3.6.1.1), encoded by WP_057827343.1.

Inositol phosphate metabolism
- D-Glucose 6-phosphate -> 1D-myo-Inositol 1-phosphate in the cytosol. Myo Inositol 1 phosphate synthase (EC 5.5.1.4), no gene assigned.

Vitamins and Cofactor Biosynthesis
- Flavin adenine dinucleotide reduced + H+ + 5,10-Methylenetetrahydrofolate -> 5-Methyltetrahydrofolate + Flavin adenine dinucleotide oxidized in the cytosol. 5,10-methylenetetrahydrofolate reductase (FADH2) (EC 1.7.99.5), no gene assigned.
- D-4'-Phosphopantothenate + CTP + L-Cysteine -> N-((R)-4-Phosphopantothenoyl)-L-cysteine + CDP + H+ + Phosphate in the cytosol. Phosphopantothenate-cysteine ligase (EC 6.3.2.5), encoded by WP_057828095.1.

Nicotinate and nicotinamide metabolism
- H+ + Nicotinate + 5-Phospho-alpha-D-ribose 1-diphosphate -> Nicotinate D-ribonucleotide + Diphosphate in the cytosol. NAPRTase (EC 2.4.2.11), encoded by WP_057826808.1.

Biomass and maintenance functions
- ATP + H2O -> ADP + H+ + Phosphate in the cytosol. Nucleoside-triphosphatase (ATP) (EC 3.6.4.9), encoded by WP_057826920.1 or WP_057827924.1 or WP_057827969.1.
- ATP + H2O -> ADP + H+ + Phosphate in the cytosol. ATP maintenance requirement (EC 3.6.1.15, 3.6.1.3, 3.6.1.5), spontaneous (no gene).

Nitrogen metabolism
- 3 Ubiquinol-8 [cytosol] + 2 H+ [periplasm] + Nitrite [periplasm] -> 3 Ubiquinone-8 [cytosol] + 2 H2O [periplasm] + Ammonium [periplasm]. Nitrite Reductase (Ubiquinole-8, periplasm), no gene assigned.

Gluconeogenesis
- H+ + Pyruvate + Lipoamide -> CO2 + S-Acetyldihydrolipoamide in the cytosol. Pyruvate dehydrogenase (lipoamide) (EC 1.2.4.1), no gene assigned.
- Coenzyme A + S-Acetyldihydrolipoamide <-> Acetyl-CoA + Dihydrolipoamide in the cytosol. Pyruvate dehydrogenase (dihydrolipoamide) reversible (EC 2.3.1.12), no gene assigned.

TCA cycle
- Nicotinamide adenine dinucleotide + Dihydrolipoamide -> H+ + Nicotinamide adenine dinucleotide - reduced + Lipoamide in the cytosol. Pyruvate dehydrogenase (dihydrolipoamide dehydrogenase) reversible (EC 1.8.1.4), encoded by WP_057827943.1.

Histidine metabolism
- ATP + Alpha-D-Ribose 5-phosphate <-> AMP + H+ + 5-Phospho-alpha-D-ribose 1-diphosphate in the cytosol. Phosphoribosylpyrophosphate synthetase (EC 2.7.6.1), encoded by WP_057826949.1 or WP_057827009.1.

Raffinose Metabolism
- H2O + Raffinose -> D-Fructose + Melibiose in the cytosol. Raffinose hydrolyzing enzyme (EC 3.2.1.26), encoded by WP_057826612.1.

Amino acids and related molecules
- H2O + S-Ribosyl-L-homocysteine -> L-Homocysteine + D-Ribose in the cytosol. 5 deoxyribos 5 ylhomocysteinase (EC 4.4.1.21), no gene assigned.

Aminosugar metabolism
- H2O + UDP-N-acetyl-D-glucosamine -> N-Acetyl-D-mannosamine + H+ + UDP in the cytosol. UDP-N-acetyl-D-glucosamine 2-epimerase (Hydrolysis) (EC 5.1.3.7), encoded by WP_057826712.1.